Organism: Aeromicrobium ginsengisoli. Proteins placed by automatic annotation (unreviewed entries).

Sub-pathway: XMP from IMP
Step 1 of 1: IMP dehydrogenase (EC 1.1.1.205). Genes: guaB (ESP70_008355, A0A5M4FDR8)
  IMP + NAD(+) + H2O = XMP + NADH + H(+) [RHEA:11708]

Pathway: XMP biosynthesis via de novo pathway (purine metabolism) in Aeromicrobium ginsengisoli.
